# Scf00046.g5135 targets

Organism: Utricularia gibba
Source: PlantRegMap
Method: promoter motif matches that lie in conserved elements or pass the FunTFBS conservation filter

Targets with a motif in a conserved element (21):
Scf00013.g2019, Scf00643.g20396, Scf00027.g3495, Scf00019.g2669, Scf00007.g1237, Scf00667.g20638, Scf00453.g17931, Scf00145.g10455, Scf00013.g2020, Scf00093.g8121, Scf01155.g23978, Scf00005.g1027, Scf00019.g2668, Scf00248.g13745, Scf00291.g14795, Scf00401.g17036, Scf00092.g8046, Scf00024.g3204, Scf00851.g22261, Scf00227.g13166, Scf00005.g1026
